Organism: Cephaloticoccus primus. Proteins placed by automatic annotation (unreviewed entries).

Member: tRNA (guanine(46)-N(7))-methyltransferase (EC 2.1.1.33). Genes: trmB (AXK11_08770, A0A139SHV5)
  guanosine(46) in tRNA + S-adenosyl-L-methionine = N(7)-methylguanosine(46) in tRNA + S-adenosyl-L-homocysteine [RHEA:42708]

Pathway: N(7)-methylguanine-tRNA biosynthesis (trna modification) in Cephaloticoccus primus.
